Respiration in Lachnospiraceae nov ERR2230083
Subsystem of AGORA2 Lachnospiraceae nov ERR2230083, a genome-scale metabolic model of Lachnospiraceae nov ERR2230083, version 2.01. It holds 5 reactions and 12 genes.
Reactions are grouped by the subsystem they have in other AGORA2 strains.

1. ATP synthase (four protons for one ATP) (ATPS4), EC 3.6.3.14
   ADP [cytoplasm] + 4 H+ [extracellular] + phosphate [cytoplasm] -> ATP [cytoplasm] + H2O [cytoplasm] + 3 H+ [cytoplasm]
   Genes: unknown genes and ERR2230083.contigs.RAST.CDS.2385 and unknown gene and ERR2230083.contigs.RAST.CDS.2890 and ERR2230083.contigs.RAST.CDS.2386 and ERR2230083.contigs.RAST.CDS.2387 and ERR2230083.contigs.RAST.CDS.2384 and unknown gene
   MetaNetX MNXR81785

2. cytochrome oxidase bd (ubiquinol-8: 2 protons) (CYTBD), EC 1.10.3.14
   2 H+ [cytoplasm] + 0.5 O2 [cytoplasm] + Ubiquinol-8 [cytoplasm] -> H2O [cytoplasm] + 2 H+ [extracellular] + Ubiquinone-8 [cytoplasm]
   Genes: (ERR2230083.contigs.RAST.CDS.2929 or ERR2230083.contigs.RAST.CDS.1111) and (ERR2230083.contigs.RAST.CDS.3216 or ERR2230083.contigs.RAST.CDS.2928 or ERR2230083.contigs.RAST.CDS.1112) and unknown genes
   MetaNetX MNXR55178

3. NADH dehydrogenase (menaquinone-8 & 0 protons) (NADH10), EC 1.6.5.3
   H+ + Menaquinone 8 + NADH -> Menaquinol 8 + NAD+  (cytoplasm)
   Genes: ERR2230083.contigs.RAST.CDS.2701 or ERR2230083.contigs.RAST.CDS.755
   MetaNetX MNXR83428

4. NADH dehydrogenase (ubiquinone-8 ) (NADH5), EC 1.6.5.3
   H+ + NADH + Ubiquinone-8 -> NAD+ + Ubiquinol-8  (cytoplasm)
   Genes: ERR2230083.contigs.RAST.CDS.2701 or ERR2230083.contigs.RAST.CDS.755
   MetaNetX MNXR83430

5. NADH dehydrogenase (demethylmenaquinone-8 & 0 protons) (NADH9), EC 1.6.5.3
   2-Demethylmenaquinone 8 + H+ + NADH -> 2-Demethylmenaquinol 8 + NAD+  (cytoplasm)
   Genes: ERR2230083.contigs.RAST.CDS.2701 or ERR2230083.contigs.RAST.CDS.755
   MetaNetX MNXR26765